# repaglinide pharmacokinetics pathway

Organism: Chlorocebus sabaeus
Source: Rat Genome Database Pathway Ontology annotations
Evidence codes: ISO sequence orthology

The pathway of processing - absorption, distribution, metabolism or elimination - of repaglinide. The drug is used as an inhibitor of ATP-dependent potassium channel. By blocking the channel it stimulates insulin secretion to lower blood glucose level. Genetic variations can result in changes in the availability of the drug.

Genes annotated directly (3):
- SLCO1B1 (solute carrier organic anion transporter family member 1B1): ISO PMID:17253883
- CYP3A4 (cytochrome P450 family 3 subfamily A member 4): ISO PMID:17253883
- CYP2C8 (cytochrome P450 family 2 subfamily C member 8): ISO PMID:17253883

Identifier: PW:0000726
Parent terms: is a anti-diabetic drug pathway
